# Phenylalanine, tyrosine and tryptophan biosynthesis - Proteus appendicitidis
KEGG pathway papp00400
Organism: Proteus appendicitidis (Prokaryotes > Bacteria > Enterobacteria > Proteus)
Projected from a reference pathway through KEGG orthologs, so not all of it need apply to this organism.
Only part of this genome's gene assignments is listed here.
Class: Metabolism > Amino acid metabolism

## Shikimate pathway, phosphoenolpyruvate + erythrose-4P => chorismate (module M00022, complete in this genome)
Step 1: Phosphoenolpyruvate + D-Erythrose 4-phosphate => 2-Dehydro-3-deoxy-D-arabino-heptonate 7-phosphate. Reaction R01826.
Step 2: 2-Dehydro-3-deoxy-D-arabino-heptonate 7-phosphate => 3-Dehydroquinate. 2-Dehydro-3-deoxy-D-arabino-heptonate 7-phosphate <=> 3-Dehydroquinate + Orthophosphate (R03083, EC 4.2.3.4). Catalysed by 3-dehydroquinate synthase: aroB (QQS39_18250).
Step 3: 3-Dehydroquinate <=> 3-Dehydroshikimate. 3-Dehydroquinate <=> 3-Dehydroshikimate + H2O (R03084, EC 4.2.1.10). Catalysed by 3-dehydroquinate dehydratase II: aroQ (QQS39_02680).
Step 4: 3-Dehydroshikimate <=> Shikimate. Shikimate + NADP+ <=> 3-Dehydroshikimate + NADPH + H+ (R02413, EC 1.1.1.25). Catalysed by shikimate dehydrogenase: aroE (QQS39_01025).
Step 5: Shikimate => Shikimate 3-phosphate. ATP + Shikimate <=> ADP + Shikimate 3-phosphate (R02412, EC 2.7.1.71). Catalysed by shikimate kinase: aroL (QQS39_04840), aroK (QQS39_18245).
Step 6: Shikimate 3-phosphate <=> 5-O-(1-Carboxyvinyl)-3-phosphoshikimate. Phosphoenolpyruvate + Shikimate 3-phosphate <=> Orthophosphate + 5-O-(1-Carboxyvinyl)-3-phosphoshikimate (R03460, EC 2.5.1.19). Catalysed by 3-phosphoshikimate 1-carboxyvinyltransferase: aroA (QQS39_06300).
Step 7: 5-O-(1-Carboxyvinyl)-3-phosphoshikimate => Chorismate. 5-O-(1-Carboxyvinyl)-3-phosphoshikimate <=> Chorismate + Orthophosphate (R01714, EC 4.2.3.5). Catalysed by chorismate synthase: aroC (QQS39_12695).

## Tryptophan biosynthesis, chorismate => tryptophan (module M00023, complete in this genome)
Step 1: Chorismate => Anthranilate. Chorismate + Ammonia <=> Anthranilate + Pyruvate + H2O (R00985, EC 4.1.3.27). Catalysed by anthranilate synthase component II: QQS39_08540. Alternatively: Chorismate + L-Glutamine <=> Anthranilate + Pyruvate + L-Glutamate (R00986, EC 4.1.3.27). Catalysed by anthranilate synthase component II: QQS39_08540.
Step 2: Anthranilate <=> N-(5-Phospho-D-ribosyl)anthranilate. Reaction R01073.
Step 3: N-(5-Phospho-D-ribosyl)anthranilate <=> 1-(2-Carboxyphenylamino)-1-deoxy-D-ribulose 5-phosphate. Reaction R03509.
Step 4: 1-(2-Carboxyphenylamino)-1-deoxy-D-ribulose 5-phosphate <=> Indoleglycerol phosphate. Reaction R03508.
Step 5: Indoleglycerol phosphate <=> L-Tryptophan. L-Serine + Indoleglycerol phosphate <=> L-Tryptophan + D-Glyceraldehyde 3-phosphate + H2O (R02722, EC 4.2.1.20). Catalysed by tryptophan synthase alpha chain: trpA (QQS39_08520); tryptophan synthase beta chain: trpB (QQS39_08525).

## Phenylalanine biosynthesis, chorismate => phenylpyruvate => phenylalanine (module M00024, complete in this genome)
Step 1: Chorismate <=> Prephenate (R01715, EC 5.4.99.5). Catalysed by chorismate mutase / prephenate dehydratase: pheA (QQS39_04970); chorismate mutase / prephenate dehydrogenase: tyrA (QQS39_04955).
Step 2: Prephenate => Phenylpyruvate. Prephenate <=> Phenylpyruvate + H2O + CO2 (R01373, EC 4.2.1.51). Catalysed by chorismate mutase / prephenate dehydratase: pheA.
Step 3: Phenylpyruvate <=> L-Phenylalanine. Reaction R00694.

## Further reactions
- Prephenate <=> 3-(4-Hydroxyphenyl)pyruvate. Prephenate + NAD+ <=> 3-(4-Hydroxyphenyl)pyruvate + CO2 + NADH + H+ (R01728, EC 1.3.1.12). Catalysed by chorismate mutase / prephenate dehydrogenase: tyrA.
- L-Arogenate => L-Phenylalanine. L-Arogenate <=> L-Phenylalanine + H2O + CO2 (R00691, EC 4.2.1.51). Catalysed by chorismate mutase / prephenate dehydratase: pheA.
- Indoleglycerol phosphate <=> Indole. Indoleglycerol phosphate <=> Indole + D-Glyceraldehyde 3-phosphate (R02340, EC 4.2.1.20). Catalysed by tryptophan synthase alpha chain: trpA; tryptophan synthase beta chain: trpB.
- Indole => L-Tryptophan. L-Serine + Indole <=> L-Tryptophan + H2O (R00674, EC 4.2.1.20). Catalysed by tryptophan synthase alpha chain: trpA; tryptophan synthase beta chain: trpB.

## Modules complete in this genome
- Shikimate pathway, phosphoenolpyruvate + erythrose-4P => chorismate (M00022)
- Tryptophan biosynthesis, chorismate => tryptophan (M00023)
- Phenylalanine biosynthesis, chorismate => phenylpyruvate => phenylalanine (M00024)
- Tyrosine biosynthesis, chorismate => HPP => tyrosine (M00025)
